3-deoxy-D-manno-octulosonate biosynthesis in Candidatus Pantoea carbekii

Class: Carbohydrate biosynthesis. Proteins placed by automatic annotation (unreviewed entries).

Sub-pathway: 3-deoxy-D-manno-octulosonate from D-ribulose 5-phosphate
Step 2 of 3: 3-deoxy-8-phosphooctulonate synthase (EC 2.5.1.55). Genes: kdsA (HHS_05900, U3U6I5)
  D-arabinose 5-phosphate + phosphoenolpyruvate + H2O = 3-deoxy-alpha-D-manno-2-octulosonate-8-phosphate + phosphate [RHEA:14053]
